A KEGG organism pathway
Organism: Rubrobacter tropicus (Prokaryotes > Bacteria > Actinomycetota > Rubrobacter)
The steps and any description are KEGG's general ones. This genome's genes are matched to them by orthology.

Reaction sequence 1 (genes listed for only part of it)
Step 1: Palmitoyl-CoA => trans-Hexadec-2-enoyl-CoA. Palmitoyl-CoA + FAD <=> trans-Hexadec-2-enoyl-CoA + FADH2 (R01279, EC 1.3.8.7). Catalysed by acyl-CoA dehydrogenase: GBA63_03965, GBA63_04185.
Step 2: trans-Hexadec-2-enoyl-CoA <=> (S)-3-Hydroxyhexadecanoyl-CoA. Reaction R04738. No gene is listed for this step.
Step 3: (S)-3-Hydroxyhexadecanoyl-CoA <=> 3-Oxopalmitoyl-CoA. (S)-3-Hydroxyhexadecanoyl-CoA + NAD+ <=> 3-Oxopalmitoyl-CoA + NADH + H+ (R04737, EC 1.1.1.35). Catalysed by 3-hydroxyacyl-CoA dehydrogenase: GBA63_13505.
Step 4: 3-Oxopalmitoyl-CoA <=> Tetradecanoyl-CoA + Acetyl-CoA. Tetradecanoyl-CoA + Acetyl-CoA <=> CoA + 3-Oxopalmitoyl-CoA (R03991, EC 2.3.1.16). Catalysed by acetyl-CoA acyltransferase: GBA63_13500.
Step 5: Tetradecanoyl-CoA => trans-Tetradec-2-enoyl-CoA. Tetradecanoyl-CoA + FAD <=> trans-Tetradec-2-enoyl-CoA + FADH2 (R03990, EC 1.3.8.7). Catalysed by acyl-CoA dehydrogenase: GBA63_03965, GBA63_04185.
Step 6: trans-Tetradec-2-enoyl-CoA <=> (S)-3-Hydroxytetradecanoyl-CoA. Reaction R04740. No gene is listed for this step.
Step 7: (S)-3-Hydroxytetradecanoyl-CoA <=> 3-Oxotetradecanoyl-CoA. (S)-3-Hydroxytetradecanoyl-CoA + NAD+ <=> 3-Oxotetradecanoyl-CoA + NADH (R04739, EC 1.1.1.35). Catalysed by 3-hydroxyacyl-CoA dehydrogenase: GBA63_13505.
Step 8: 3-Oxotetradecanoyl-CoA <=> Lauroyl-CoA + Acetyl-CoA. Lauroyl-CoA + Acetyl-CoA <=> CoA + 3-Oxotetradecanoyl-CoA (R03858, EC 2.3.1.16). Catalysed by acetyl-CoA acyltransferase: GBA63_13500.
Step 9: Lauroyl-CoA => 2-trans-Dodecenoyl-CoA. Lauroyl-CoA + FAD <=> 2-trans-Dodecenoyl-CoA + FADH2 (R03857, EC 1.3.8.7). Catalysed by acyl-CoA dehydrogenase: GBA63_03965, GBA63_04185.
Step 10: 2-trans-Dodecenoyl-CoA <=> (S)-3-Hydroxydodecanoyl-CoA. Reaction R04170. No gene is listed for this step.
Step 11: (S)-3-Hydroxydodecanoyl-CoA <=> 3-Oxododecanoyl-CoA. (S)-3-Hydroxydodecanoyl-CoA + NAD+ <=> 3-Oxododecanoyl-CoA + NADH + H+ (R04741, EC 1.1.1.35). Catalysed by 3-hydroxyacyl-CoA dehydrogenase: GBA63_13505.
Step 12: 3-Oxododecanoyl-CoA <=> Decanoyl-CoA + Acetyl-CoA. Decanoyl-CoA + Acetyl-CoA <=> CoA + 3-Oxododecanoyl-CoA (R04742, EC 2.3.1.16). Catalysed by acetyl-CoA acyltransferase: GBA63_13500.
Step 13: Decanoyl-CoA => trans-Dec-2-enoyl-CoA. Decanoyl-CoA + FAD <=> trans-Dec-2-enoyl-CoA + FADH2 (R04754, EC 1.3.8.7). Catalysed by acyl-CoA dehydrogenase: GBA63_03965, GBA63_04185.
Step 14: trans-Dec-2-enoyl-CoA <=> (S)-Hydroxydecanoyl-CoA. Reaction R04744. No gene is listed for this step.
Step 15: (S)-Hydroxydecanoyl-CoA <=> 3-Oxodecanoyl-CoA. (S)-Hydroxydecanoyl-CoA + NAD+ <=> 3-Oxodecanoyl-CoA + NADH + H+ (R04743, EC 1.1.1.35). Catalysed by 3-hydroxyacyl-CoA dehydrogenase: GBA63_13505.
Step 16: 3-Oxodecanoyl-CoA <=> Octanoyl-CoA + Acetyl-CoA. Octanoyl-CoA + Acetyl-CoA <=> CoA + 3-Oxodecanoyl-CoA (R03778, EC 2.3.1.16). Catalysed by acetyl-CoA acyltransferase: GBA63_13500.
Step 17: Octanoyl-CoA => trans-Oct-2-enoyl-CoA. Octanoyl-CoA + FAD <=> trans-Oct-2-enoyl-CoA + FADH2 (R03777, EC 1.3.8.7). Catalysed by acyl-CoA dehydrogenase: GBA63_03965, GBA63_04185.
Step 18: trans-Oct-2-enoyl-CoA <=> (S)-3-Hydroxyoctanoyl-CoA. Reaction R04746. No gene is listed for this step.
Step 19: (S)-3-Hydroxyoctanoyl-CoA <=> 3-Oxooctanoyl-CoA. (S)-3-Hydroxyoctanoyl-CoA + NAD+ <=> 3-Oxooctanoyl-CoA + NADH + H+ (R04745, EC 1.1.1.35). Catalysed by 3-hydroxyacyl-CoA dehydrogenase: GBA63_13505.
Step 20: 3-Oxooctanoyl-CoA <=> Hexanoyl-CoA + Acetyl-CoA. Hexanoyl-CoA + Acetyl-CoA <=> CoA + 3-Oxooctanoyl-CoA (R04747, EC 2.3.1.16). Catalysed by acetyl-CoA acyltransferase: GBA63_13500.
Step 21: Hexanoyl-CoA => trans-Hex-2-enoyl-CoA. Hexanoyl-CoA + FAD <=> trans-Hex-2-enoyl-CoA + FADH2 (R04751, EC 1.3.8.7). Catalysed by acyl-CoA dehydrogenase: GBA63_03965, GBA63_04185.
Step 22: trans-Hex-2-enoyl-CoA <=> (S)-Hydroxyhexanoyl-CoA. Reaction R04749. No gene is listed for this step.
Step 23: (S)-Hydroxyhexanoyl-CoA <=> 3-Oxohexanoyl-CoA. (S)-Hydroxyhexanoyl-CoA + NAD+ <=> 3-Oxohexanoyl-CoA + NADH + H+ (R04748, EC 1.1.1.35). Catalysed by 3-hydroxyacyl-CoA dehydrogenase: GBA63_13505.
Step 24: 3-Oxohexanoyl-CoA <=> Butanoyl-CoA + Acetyl-CoA. Acetyl-CoA + Butanoyl-CoA <=> CoA + 3-Oxohexanoyl-CoA (R01177, EC 2.3.1.16, 2.3.1.9). Catalysed by acetyl-CoA C-acetyltransferase: GBA63_03570, GBA63_04525; acetyl-CoA acyltransferase: GBA63_13500.
Step 25: Butanoyl-CoA => Crotonoyl-CoA. Butanoyl-CoA + FAD <=> FADH2 + Crotonoyl-CoA (R01175, EC 1.3.8.7). Catalysed by acyl-CoA dehydrogenase: GBA63_03965, GBA63_04185.
Step 26: Crotonoyl-CoA <=> (S)-3-Hydroxybutanoyl-CoA. Reaction R03026. No gene is listed for this step.
Step 27: (S)-3-Hydroxybutanoyl-CoA <=> Acetoacetyl-CoA. (S)-3-Hydroxybutanoyl-CoA + NAD+ <=> Acetoacetyl-CoA + NADH + H+ (R01975, EC 1.1.1.35). Catalysed by 3-hydroxyacyl-CoA dehydrogenase: GBA63_13505.
Step 28: Acetoacetyl-CoA <=> Acetyl-CoA. 2 Acetyl-CoA <=> CoA + Acetoacetyl-CoA (R00238, EC 2.3.1.16, 2.3.1.9). Catalysed by acetyl-CoA C-acetyltransferase: GBA63_03570, GBA63_04525; acetyl-CoA acyltransferase: GBA63_13500.

Further reactions
* Hexadecanoic acid <=> Palmitoyl-CoA. ATP + Hexadecanoic acid + CoA <=> AMP + Palmitoyl-CoA + Diphosphate (R01280, EC 6.2.1.3). Catalysed by long-chain-fatty-acid---CoA ligase: GBA63_05080, GBA63_13515.
* Glutaryl-CoA => Crotonoyl-CoA. Glutaryl-CoA + FAD <=> FADH2 + Crotonoyl-CoA + CO2 (R02487, EC 1.3.8.6). Catalysed by glutaryl-CoA dehydrogenase: GBA63_04480, GBA63_04540, GBA63_13520.
* Primary alcohol <=> Aldehyde. Primary alcohol + NAD+ <=> Aldehyde + NADH + H+ (R00623, EC 1.1.1.1). Catalysed by S-(hydroxymethyl)glutathione dehydrogenase / alcohol dehydrogenase: GBA63_01595, GBA63_16460; alcohol dehydrogenase, propanol-preferring: GBA63_20340.

Name of this pathway: Fatty acid degradation - Rubrobacter tropicus
KEGG pathway rub00071
Class: Metabolism > Lipid metabolism

Modules complete in this genome
* beta-Oxidation, acyl-CoA synthesis (M00086)
